A KEGG organism pathway
Organism: Planococcus plakortidis (Prokaryotes > Bacteria > Bacilli > Planococcus)
Genes are placed on KEGG's reference pathway by orthology. The organism may not use every step.

Genes
  BBI15_11935: transcription-repair coupling factor [K03723; EC 5.6.2.4]
  BBI15_01155: excinuclease ABC subunit A [K03701]
  BBI15_01150: excinuclease ABC subunit B [K03702]
  BBI15_02500: excinuclease ABC subunit C [K03703]
  BBI15_00370: ATP-dependent DNA helicase PcrA [K03657; EC 5.6.2.4]
  BBI15_08910: DNA helicase UvrD [K03657; EC 5.6.2.4]
  BBI15_15130: hypothetical protein [K03657; EC 5.6.2.4]
  BBI15_02325: DNA polymerase I [K02335; EC 2.7.7.7]
  ligA (BBI15_00375): DNA ligase (NAD(+)) LigA [K01972; EC 6.5.1.2]

The pathway described above: Nucleotide excision repair - Planococcus plakortidis
KEGG pathway ppla03420
Class: Genetic Information Processing > Replication and repair
